Unassigned in Bacillus pseudomycoides 219298
Subsystem of AGORA2 Bacillus pseudomycoides 219298, a genome-scale metabolic model of Bacillus pseudomycoides 219298, version 2.01. It holds 5 reactions and 11 genes.

1. Propanoate:CoA ligase (AMP-forming) irreversible (r0318i)
   ATP + proton + Propionate -> Propinol adenylate + Diphosphate  (cytosol)
   Genes: Bacillus_pseudomycoides_219298__.RAST.CDS.1837

2. Propinol Adenylate:Coa Ligase (AMP-Forming) Ec:6.2.1.17 Ec:6.2.1.1 (r0220)
   Propinol adenylate + Coenzyme A <-> AMP + proton + Propanoyl-CoA  (cytosol)
   Genes: Bacillus_pseudomycoides_219298__.RAST.CDS.1837
   MetaNetX MNXR5630

3. ATP:(R)-Glycerate 3-Phosphotransferase Ec:2.7.1.31 (r0339)
   ATP + D-glycerate -> 3-Phospho-D-glycerate + ADP + proton  (cytosol)
   Genes: Bacillus_pseudomycoides_219298__.RAST.CDS.3384 or Bacillus_pseudomycoides_219298__.RAST.CDS.4071 or Bacillus_pseudomycoides_219298__.RAST.CDS.3009 or Bacillus_pseudomycoides_219298__.RAST.CDS.2967 or Bacillus_pseudomycoides_219298__.RAST.CDS.2828 or Bacillus_pseudomycoides_219298__.RAST.CDS.5253 or Bacillus_pseudomycoides_219298__.RAST.CDS.4940 or Bacillus_pseudomycoides_219298__.RAST.CDS.5855 or Bacillus_pseudomycoides_219298__.RAST.CDS.2221
   MetaNetX MNXR2756

4. Isocitrate:NADP+ Oxidoreductase (Decarboxylating) Ec:1.1.1.42 (r0422)
   Isocitrate + Nicotinamide adenine dinucleotide phosphate <-> oxalatosuccinate(3-) + proton + Nicotinamide adenine dinucleotide phosphate - reduced  (cytosol)
   Genes: Bacillus_pseudomycoides_219298__.RAST.CDS.1758
   KEGG R01899; MetaNetX MNXR105340

5. Oxalosuccinate:NADP+ Oxidoreductase (Decarboxylating) Ec:1.1.1.42 (r0082)
   oxalatosuccinate(3-) + proton -> 2-Oxoglutarate + Carbon dioxide  (cytosol)
   Genes: Bacillus_pseudomycoides_219298__.RAST.CDS.1758
   KEGG R00268; MetaNetX MNXR105305

Genes: Bacillus_pseudomycoides_219298__.RAST.CDS.1758, Bacillus_pseudomycoides_219298__.RAST.CDS.1837, Bacillus_pseudomycoides_219298__.RAST.CDS.3384, Bacillus_pseudomycoides_219298__.RAST.CDS.4071, Bacillus_pseudomycoides_219298__.RAST.CDS.3009, Bacillus_pseudomycoides_219298__.RAST.CDS.2967, Bacillus_pseudomycoides_219298__.RAST.CDS.2828, Bacillus_pseudomycoides_219298__.RAST.CDS.5253, Bacillus_pseudomycoides_219298__.RAST.CDS.4940, Bacillus_pseudomycoides_219298__.RAST.CDS.5855, Bacillus_pseudomycoides_219298__.RAST.CDS.2221